One subsystem of Path2Models BMID000000140329, a genome-scale metabolic model of Listeria welshimeri serovar 6b (strain ATCC 35897 / DSM 20650 / SLCC5334): 22 reactions and 60 genes.
The model assigns no subsystems; reactions are grouped by the KEGG pathway of their KEGG reaction, so a group may be only a fragment of its pathway. Arrows are two-way because the pipeline did not curate directions.

reaction | equation | compartment | EC | gene rule | PMID
D-fructose-1,6-bisphosphate D-glyceraldehyde-3-phosphate-lyase (glycerone-phosphate-forming) | D-fructofuranose 1,6-bisphosphate(4-) <-> D-glyceraldehyde 3-phosphate + glycerone phosphate | intracellular | 4.1.2.13 | lwe0316 or lwe2152 or lwe2153 or MetaCyc_GI5X_332_MONOMER or MetaCyc_GI5X_2208_MONOMER or MetaCyc_GI5X_2209_MONOMER or MetaCyc_GI5X_2582_MONOMER | -
2-deoxy-D-ribose-5-phosphate acetaldehyde-lyase (D-glyceraldehyde-3-phosphate-forming) | D-glyceraldehyde 3-phosphate + acetaldehyde <-> 2-deoxy-D-ribofuranose 5-phosphate(2-) | intracellular | 4.1.2.4 | lwe2015 or MetaCyc_GI5X_2065_MONOMER | -
2-deoxy-D-ribose 1-phosphate 1,5-phosphomutase | 2-deoxy-alpha-D-ribose 1-phosphate(2-) <-> 2-deoxy-D-ribofuranose 5-phosphate(2-) | intracellular | 5.4.2.7 | lwe1980 or MetaCyc_GI5X_2030_MONOMER | -
Sedoheptulose-7-phosphate:D-glyceraldehyde-3-phosphate glycolaldehyde transferase | sedoheptulose 7-phosphate(2-) + D-glyceraldehyde 3-phosphate <-> D-xylulose 5-phosphate(2-) + D-ribose 5-phosphate | intracellular | 2.2.1.1 | lwe0298 or lwe1320 or lwe2609 or MetaCyc_GI5X_314_MONOMER or MetaCyc_GI5X_1342_MONOMER or MetaCyc_GI5X_2692_MONOMER | -
ATP:D-ribose-5-phosphate diphosphotransferase | H(+) + AMP + 5-phosphoribosyl diphosphate <-> ATP + D-ribose 5-phosphate | intracellular | 2.7.6.1 | lwe0168 or lwe0466 or MetaCyc_GI5X_169_MONOMER or MetaCyc_GI5X_482_MONOMER | -
D-Ribose 1,5-phosphomutase | alpha-D-ribose 1-phosphate(2-) <-> D-ribose 5-phosphate | intracellular | 5.4.2.2, 5.4.2.7 | lwe1980 or lwe2423 or MetaCyc_GI5X_2030_MONOMER | -
D-ribose-5-phosphate aldose-ketose-isomerase | D-ribulose 5-phosphate(2-) <-> D-ribose 5-phosphate | intracellular | 5.3.1.20, 5.3.1.6 | lwe0301 or lwe0705 or lwe0958 or lwe2611 or lwe2623 or MetaCyc_GI5X_317_MONOMER or MetaCyc_GI5X_722_MONOMER or MetaCyc_GI5X_979_MONOMER or MetaCyc_GI5X_2694_MONOMER or MetaCyc_GI5X_2706_MONOMER | -
D-Ribulose-5-phosphate 3-epimerase | D-xylulose 5-phosphate(2-) <-> D-ribulose 5-phosphate(2-) | intracellular | 5.1.3.1 | lwe0704 or lwe1837 or lwe2608 or lwe2610 or MetaCyc_GI5X_2329_MONOMER or MetaCyc_GI5X_721_MONOMER or MetaCyc_GI5X_1887_MONOMER or MetaCyc_GI5X_2691_MONOMER or MetaCyc_GI5X_2693_MONOMER | -
6-phospho-D-gluconate:NADP+ 2-oxidoreductase (decarboxylating) | CO(2) + D-ribulose 5-phosphate(2-) + NADPH <-> 6-phosphonatooxy-D-gluconate + NADP(+) | intracellular | 1.1.1.-, 1.1.1.44 | lwe1392 or MetaCyc_GI5X_1414_MONOMER | -
6-Phospho-D-glucono-1,5-lactone lactonohydrolase | H2O + 6-O-phosphono-D-glucono-1,5-lactone <-> H(+) + 6-phosphonatooxy-D-gluconate | intracellular | 3.1.1.31 | lwe0524 or MetaCyc_GI5X_2047_MONOMER | -
ATP:D-Gluconate 6-phosphotransferase | H(+) + 6-phosphonatooxy-D-gluconate + ADP <-> ATP + D-gluconate | intracellular | 2.7.1.12 | lwe2664 or MetaCyc_GI5X_2747_MONOMER | -
D-Glucono-1,5-lactone lactonohydrolase | H2O + D-glucono-1,5-lactone <-> H(+) + D-gluconate | intracellular | 3.1.1.17 | - | -
D-glucose-6-phosphate:NADP+ 1-oxidoreductase | H(+) + 6-O-phosphono-D-glucono-1,5-lactone + NADPH <-> NADP(+) + beta-D-glucose 6-phosphate(2-) | intracellular | 1.1.1.49 | lwe1997 or MetaCyc_GI5X_2047_MONOMER | -
alpha-D-Glucose 6-phosphate ketol-isomerase | alpha-D-glucose 6-phosphate(2-) <-> beta-D-glucose 6-phosphate(2-) | intracellular | 5.1.3.15, 5.3.1.9 | lwe2316 | -
D-Fructose 6-phosphate:D-glyceraldehyde-3-phosphate glycolaldehyde transferase | D-xylulose 5-phosphate(2-) + D-erythrose 4-phosphate(2-) <-> D-glyceraldehyde 3-phosphate + beta-D-fructofuranose 6-phosphate(2-) | intracellular | 2.2.1.1 | lwe0298 or lwe1320 or lwe2609 or MetaCyc_GI5X_314_MONOMER or MetaCyc_GI5X_1342_MONOMER or MetaCyc_GI5X_2692_MONOMER | -
sedoheptulose-7-phosphate:D-glyceraldehyde-3-phosphate glyceronetransferase | D-erythrose 4-phosphate(2-) + beta-D-fructofuranose 6-phosphate(2-) <-> sedoheptulose 7-phosphate(2-) + D-glyceraldehyde 3-phosphate | intracellular | 2.2.1.2 | lwe0299 or lwe2691 or MetaCyc_GI5X_627_MONOMER or MetaCyc_GI5X_315_MONOMER or MetaCyc_GI5X_2774_MONOMER | -
D-Xylulose 5-phosphate D-glyceraldehyde-3-phosphate-lyase (adding phosphate; acetyl-phosphate-forming) | H2O + acetyl phosphate(2-) + D-glyceraldehyde 3-phosphate <-> D-xylulose 5-phosphate(2-) + phosphate | intracellular | 4.1.2.22, 4.1.2.9 | - | -
ATP:D-fructose-6-phosphate 1-phosphotransferase | H(+) + D-fructofuranose 1,6-bisphosphate(4-) + ADP <-> ATP + beta-D-fructofuranose 6-phosphate(2-) | intracellular | 2.7.1.11 | lwe1584 or lwe0821 or MetaCyc_GI5X_1606_MONOMER | -
D-Fructose-1,6-bisphosphate 1-phosphohydrolase | H2O + D-fructofuranose 1,6-bisphosphate(4-) <-> beta-D-fructofuranose 6-phosphate(2-) + phosphate | intracellular | 3.1.3.11 | lwe0821 or lwe1584 or MetaCyc_GI5X_838_MONOMER | -
alpha-D-Glucose 6-phosphate ketol-isomerase | beta-D-fructofuranose 6-phosphate(2-) <-> alpha-D-glucose 6-phosphate(2-) | intracellular | 5.3.1.9 | lwe2316 or MetaCyc_GI5X_2391_MONOMER | -
ADP:D-fructose-6-phosphate 1-phosphotransferase | H(+) + AMP + D-fructofuranose 1,6-bisphosphate(4-) <-> ADP + beta-D-fructofuranose 6-phosphate(2-) | intracellular | 2.7.1.146 | lwe0821 or lwe1584 | -
ATP:(R)-glycerate 2-phosphotransferase | H(+) + 2-phospho-D-glycerate + ADP <-> D-glycerate + ATP | intracellular | 2.7.1.165, 2.7.1.31 | MetaCyc_GI5X_2845_MONOMER | -

Subsystem: Pentose phosphate pathway